Tetrahydrofolate biosynthesis in Streptomyces bungoensis

Class: Cofactor biosynthesis. Proteins placed by automatic annotation (unreviewed entries).

Sub-pathway: 2-amino-4-hydroxy-6-hydroxymethyl-7,8-dihydropteridine diphosphate from 7,8-dihydroneopterin triphosphate
Step 3 of 4: dihydroneopterin aldolase (EC 4.1.2.25). Genes: AQJ66_33760 (A0A101SP50)
  7,8-dihydroneopterin = 6-hydroxymethyl-7,8-dihydropterin + glycolaldehyde [RHEA:10540]
Step 4 of 4: 2-amino-4-hydroxy-6-hydroxymethyldihydropteridine diphosphokinase (EC 2.7.6.3). Genes: AQJ66_33765 (A0A101SNK6)
  6-hydroxymethyl-7,8-dihydropterin + ATP = (7,8-dihydropterin-6-yl)methyl diphosphate + AMP + H(+) [RHEA:11412]

Sub-pathway: 7,8-dihydrofolate from 2-amino-4-hydroxy-6-hydroxymethyl-7,8-dihydropteridine diphosphate and 4-aminobenzoate
Step 1 of 2: dihydropteroate synthase (EC 2.5.1.15). Genes: AQJ66_33750 (A0A101SP08)
  (7,8-dihydropterin-6-yl)methyl diphosphate + 4-aminobenzoate = 7,8-dihydropteroate + diphosphate [RHEA:19949]

Not placed at a step:
Other members. Genes: AQJ66_20925 (A0A101SZI6)
